Organism: Rubrivivax rivuli. Proteins placed by automatic annotation (unreviewed entries).

Member: D-alanine--D-alanine ligase (EC 6.3.2.4). Genes: ddl (EOE66_16445, A0A437RBZ3)
  2 D-alanine + ATP = D-alanyl-D-alanine + ADP + phosphate + H(+) [RHEA:11224]
Member: UDP-N-acetylmuramate dehydrogenase (EC 1.3.1.98). Genes: murB (EOE66_09880, A0A437RHE7)
  UDP-N-acetyl-alpha-D-muramate + NADP(+) = UDP-N-acetyl-3-O-(1-carboxyvinyl)-alpha-D-glucosamine + NADPH + H(+) [RHEA:12248]
Member: UDP-N-acetylmuramoyl-L-alanine--D-glutamate ligase (EC 6.3.2.9). Genes: murD (EOE66_16425, A0A437RBV5)
  UDP-N-acetyl-alpha-D-muramoyl-L-alanine + D-glutamate + ATP = UDP-N-acetyl-alpha-D-muramoyl-L-alanyl-D-glutamate + ADP + phosphate + H(+) [RHEA:16429]
Member: UDP-N-acetylmuramate--L-alanine ligase (EC 6.3.2.8). Genes: murC (EOE66_16440, A0A437RC72)
  UDP-N-acetyl-alpha-D-muramate + L-alanine + ATP = UDP-N-acetyl-alpha-D-muramoyl-L-alanine + ADP + phosphate + H(+) [RHEA:23372]
Member: UDP-N-acetylmuramoyl-L-alanyl-D-glutamate--2,6-diaminopimelate ligase (EC 6.3.2.13). Genes: murE (EOE66_16410, A0A437RBW0)
  UDP-N-acetyl-alpha-D-muramoyl-L-alanyl-D-glutamate + meso-2,6-diaminopimelate + ATP = UDP-N-acetyl-alpha-D-muramoyl-L-alanyl-gamma-D-glutamyl-meso-2,6-diaminopimelate + ADP + phosphate + H(+) [RHEA:23676]
Member: peptidoglycan glycosyltransferase (EC 2.4.99.28). Genes: pbpC (EOE66_19355, A0A437RAY3), ftsW (EOE66_16430, A0A437RBY1), EOE66_06630 (A0A437RKW8), mtgA (EOE66_08450, A0A437RLT5), EOE66_05370 (A0A437RLV8), rodA (EOE66_00705, A0A437RQS1)
  [GlcNAc-(1->4)-Mur2Ac(oyl-L-Ala-gamma-D-Glu-L-Lys-D-Ala-D-Ala)](n)-di-trans,octa-cis-undecaprenyl diphosphate + beta-D-GlcNAc-(1->4)-Mur2Ac(oyl-L-Ala-gamma-D-Glu-L-Lys-D-Ala-D-Ala)-di-trans,octa-cis-undecaprenyl diphosphate = [GlcNAc-(1->4)-Mur2Ac(oyl-L-Ala-gamma-D-Glu-L-Lys-D-Ala-D-Ala)](n+1)-di-trans,octa-cis-undecaprenyl diphosphate + di-trans,octa-cis-undecaprenyl diphosphate + H(+) [RHEA:23708]
Member: UDP-N-acetylmuramoyl-tripeptide--D-alanyl-D-alanine ligase (EC 6.3.2.10). Genes: murF (EOE66_16415, A0A437RD34)
  D-alanyl-D-alanine + UDP-N-acetyl-alpha-D-muramoyl-L-alanyl-gamma-D-glutamyl-meso-2,6-diaminopimelate + ATP = UDP-N-acetyl-alpha-D-muramoyl-L-alanyl-gamma-D-glutamyl-meso-2,6-diaminopimeloyl-D-alanyl-D-alanine + ADP + phosphate + H(+) [RHEA:28374]
Member: phospho-N-acetylmuramoyl-pentapeptide-transferase (EC 2.7.8.13). Genes: mraY (EOE66_16420, A0A437RBW7)
  UDP-N-acetyl-alpha-D-muramoyl-L-alanyl-gamma-D-glutamyl-meso-2,6-diaminopimeloyl-D-alanyl-D-alanine + di-trans,octa-cis-undecaprenyl phosphate = di-trans,octa-cis-undecaprenyl diphospho-N-acetyl-alpha-D-muramoyl-L-alanyl-D-glutamyl-meso-2,6-diaminopimeloyl-D-alanyl-D-alanine + UMP [RHEA:28386]
Member: undecaprenyldiphospho-muramoylpentapeptide beta-N-acetylglucosaminyltransferase (EC 2.4.1.227). Genes: murG (EOE66_16435, A0A437RC59)
  di-trans,octa-cis-undecaprenyl diphospho-N-acetyl-alpha-D-muramoyl-L-alanyl-D-glutamyl-meso-2,6-diaminopimeloyl-D-alanyl-D-alanine + UDP-N-acetyl-alpha-D-glucosamine = di-trans,octa-cis-undecaprenyl diphospho-[N-acetyl-alpha-D-glucosaminyl-(1->4)]-N-acetyl-alpha-D-muramoyl-L-alanyl-D-glutamyl-meso-2,6-diaminopimeloyl-D-alanyl-D-alanine + UDP + H(+) [RHEA:31227]
Other members. Genes: ftsI (EOE66_16405, A0A437RBV4), EOE66_13435 (A0A437REF0), murJ (EOE66_10875, A0A437RHT4), mrdA (EOE66_00710, A0A437RR44)

Pathway: peptidoglycan biosynthesis (cell wall biogenesis) in Rubrivivax rivuli.
